One subsystem of mitoYeastGEM (mitoYeast-GEM), a genome-scale metabolic model of Saccharomyces cerevisiae S288C: 16 reactions and 1 gene.

1. PI 4,5-P2 phospholipase C (1-16:0, 2-16:1), cytoplasm, EC 3.1.4.11
   H2O + 1-phosphatidyl-1D-myo-inositol 4,5-bisphosphate (1-16:0, 2-16:1) -> H+ + diglyceride (1-16:0, 2-16:1) + 1D-myo-inositol 1,4,5-trisphosphate  (cytoplasm)
   Genes: PLC1 [YPL268W]

2. PI 4,5-P2 phospholipase C (1-16:1, 2-16:1), cytoplasm, EC 3.1.4.11
   H2O + 1-phosphatidyl-1D-myo-inositol 4,5-bisphosphate (1-16:1, 2-16:1) -> H+ + 1D-myo-inositol 1,4,5-trisphosphate + diglyceride (1-16:1, 2-16:1)  (cytoplasm)
   Genes: PLC1 [YPL268W]

3. PI 4,5-P2 phospholipase C (1-18:0, 2-16:1), cytoplasm, EC 3.1.4.11
   H2O + 1-phosphatidyl-1D-myo-inositol 4,5-bisphosphate (1-18:0, 2-16:1) -> H+ + 1D-myo-inositol 1,4,5-trisphosphate + diglyceride (1-18:0, 2-16:1)  (cytoplasm)
   Genes: PLC1 [YPL268W]

4. PI 4,5-P2 phospholipase C (1-18:1, 2-16:1), cytoplasm, EC 3.1.4.11
   H2O + 1-phosphatidyl-1D-myo-inositol 4,5-bisphosphate (1-18:1, 2-16:1) -> H+ + 1D-myo-inositol 1,4,5-trisphosphate + diglyceride (1-18:1, 2-16:1)  (cytoplasm)
   Genes: PLC1 [YPL268W]

5. PI 4,5-P2 phospholipase C (1-16:0, 2-18:1), cytoplasm, EC 3.1.4.11
   H2O + 1-phosphatidyl-1D-myo-inositol 4,5-bisphosphate (1-16:0, 2-18:1) -> H+ + 1D-myo-inositol 1,4,5-trisphosphate + diglyceride (1-16:0, 2-18:1)  (cytoplasm)
   Genes: PLC1 [YPL268W]

6. PI 4,5-P2 phospholipase C (1-16:1, 2-18:1), cytoplasm, EC 3.1.4.11
   H2O + 1-phosphatidyl-1D-myo-inositol 4,5-bisphosphate (1-16:1, 2-18:1) -> H+ + 1D-myo-inositol 1,4,5-trisphosphate + diglyceride (1-16:1, 2-18:1)  (cytoplasm)
   Genes: PLC1 [YPL268W]

7. PI 4,5-P2 phospholipase C (1-18:0, 2-18:1), cytoplasm, EC 3.1.4.11
   H2O + 1-phosphatidyl-1D-myo-inositol 4,5-bisphosphate (1-18:0, 2-18:1) -> H+ + 1D-myo-inositol 1,4,5-trisphosphate + diglyceride (1-18:0, 2-18:1)  (cytoplasm)
   Genes: PLC1 [YPL268W]

8. PI 4,5-P2 phospholipase C (1-18:1, 2-18:1), cytoplasm, EC 3.1.4.11
   H2O + 1-phosphatidyl-1D-myo-inositol 4,5-bisphosphate (1-18:1, 2-18:1) -> H+ + 1D-myo-inositol 1,4,5-trisphosphate + diglyceride (1-18:1, 2-18:1)  (cytoplasm)
   Genes: PLC1 [YPL268W]

9. PI 4,5-P2 phospholipase C (1-16:0, 2-16:1), nucleus, EC 3.1.4.11
   H2O + 1-phosphatidyl-1D-myo-inositol 4,5-bisphosphate (1-16:0, 2-16:1) -> 1D-myo-inositol 1,4,5-trisphosphate + H+ + diglyceride (1-16:0, 2-16:1)  (nucleus)
   Genes: PLC1 [YPL268W]

10. PI 4,5-P2 phospholipase C (1-16:1, 2-16:1), nucleus, EC 3.1.4.11
   H2O + 1-phosphatidyl-1D-myo-inositol 4,5-bisphosphate (1-16:1, 2-16:1) -> 1D-myo-inositol 1,4,5-trisphosphate + H+ + diglyceride (1-16:1, 2-16:1)  (nucleus)
   Genes: PLC1 [YPL268W]

11. PI 4,5-P2 phospholipase C (1-18:0, 2-16:1), nucleus, EC 3.1.4.11
   H2O + 1-phosphatidyl-1D-myo-inositol 4,5-bisphosphate (1-18:0, 2-16:1) -> 1D-myo-inositol 1,4,5-trisphosphate + H+ + diglyceride (1-18:0, 2-16:1)  (nucleus)
   Genes: PLC1 [YPL268W]

12. PI 4,5-P2 phospholipase C (1-18:1, 2-16:1), nucleus, EC 3.1.4.11
   H2O + 1-phosphatidyl-1D-myo-inositol 4,5-bisphosphate (1-18:1, 2-16:1) -> 1D-myo-inositol 1,4,5-trisphosphate + H+ + diglyceride (1-18:1, 2-16:1)  (nucleus)
   Genes: PLC1 [YPL268W]

13. PI 4,5-P2 phospholipase C (1-16:0, 2-18:1), nucleus, EC 3.1.4.11
   H2O + 1-phosphatidyl-1D-myo-inositol 4,5-bisphosphate (1-16:0, 2-18:1) -> 1D-myo-inositol 1,4,5-trisphosphate + H+ + diglyceride (1-16:0, 2-18:1)  (nucleus)
   Genes: PLC1 [YPL268W]

14. PI 4,5-P2 phospholipase C (1-16:1, 2-18:1), nucleus, EC 3.1.4.11
   H2O + 1-phosphatidyl-1D-myo-inositol 4,5-bisphosphate (1-16:1, 2-18:1) -> 1D-myo-inositol 1,4,5-trisphosphate + H+ + diglyceride (1-16:1, 2-18:1)  (nucleus)
   Genes: PLC1 [YPL268W]

15. PI 4,5-P2 phospholipase C (1-18:0, 2-18:1), nucleus, EC 3.1.4.11
   H2O + 1-phosphatidyl-1D-myo-inositol 4,5-bisphosphate (1-18:0, 2-18:1) -> 1D-myo-inositol 1,4,5-trisphosphate + H+ + diglyceride (1-18:0, 2-18:1)  (nucleus)
   Genes: PLC1 [YPL268W]

16. PI 4,5-P2 phospholipase C (1-18:1, 2-18:1), nucleus, EC 3.1.4.11
   H2O + 1-phosphatidyl-1D-myo-inositol 4,5-bisphosphate (1-18:1, 2-18:1) -> 1D-myo-inositol 1,4,5-trisphosphate + H+ + diglyceride (1-18:1, 2-18:1)  (nucleus)
   Genes: PLC1 [YPL268W]

Subsystem: AGE-RAGE signaling pathway in diabetic complications